Pathway: Terpenoid backbone biosynthesis - Streptomyces californicus
KEGG pathway scal00900
Organism: Streptomyces californicus (Prokaryotes > Bacteria > Actinomycetota > Streptomyces)
Genes are placed on KEGG's reference pathway by orthology. The organism may not use every step.
Class: Metabolism > Metabolism of terpenoids and polyketides

Terpenoids, also known as isoprenoids, are a large class of natural products consisting of isoprene (C5) units. There are two biosynthetic pathways, the mevalonate pathway and the non-mevalonate pathway or the MEP/DOXP pathway, for the terpenoid building blocks: isopentenyl diphosphate (IPP) and dimethylallyl diphosphate (DMAPP). The action of prenyltransferases then generates higher-order building blocks: geranyl diphosphate (GPP), farsenyl diphosphate (FPP), and geranylgeranyl diphosphate (GGPP), which are the precursors of monoterpenoids (C10), sesquiterpenoids (C15), and diterpenoids (C20), respectively. Condensation of these building blocks gives rise to the precursors of sterols (C30) and carotenoids (C40). The MEP/DOXP pathway is absent in higher animals and fungi, but in green plants the MEP/DOXP and mevalonate pathways co-exist in separate cellular compartments. The MEP/DOXP pathway, operating in the plastids, is responsible for the formation of essential oil monoterpenes and linalyl acetate, some sesquiterpenes, diterpenes, and carotenoids and phytol. The mevalonate pathway, operating in the cytosol, gives rise to triterpenes, sterols, and most sesquiterpenes.

## C5 isoprenoid biosynthesis, non-mevalonate pathway (module M00096, complete in this genome)
(1) D-Glyceraldehyde 3-phosphate + Pyruvate <=> 1-Deoxy-D-xylulose 5-phosphate. Pyruvate + D-Glyceraldehyde 3-phosphate <=> 1-Deoxy-D-xylulose 5-phosphate + CO2 (R05636, EC 2.2.1.7). Catalysed by 1-deoxy-D-xylulose-5-phosphate synthase: I6J39_28345.
(2) 1-Deoxy-D-xylulose 5-phosphate => 2-C-Methyl-D-erythritol 4-phosphate. 2-C-Methyl-D-erythritol 4-phosphate + NADP+ <=> 1-Deoxy-D-xylulose 5-phosphate + NADPH + H+ (R05688, EC 1.1.1.267). Catalysed by 1-deoxy-D-xylulose-5-phosphate reductoisomerase: I6J39_26790.
(3) 2-C-Methyl-D-erythritol 4-phosphate => 4-(Cytidine 5'-diphospho)-2-C-methyl-D-erythritol. 2-C-Methyl-D-erythritol 4-phosphate + CTP <=> 4-(Cytidine 5'-diphospho)-2-C-methyl-D-erythritol + Diphosphate (R05633, EC 2.7.7.60). Catalysed by 2-C-methyl-D-erythritol 4-phosphate cytidylyltransferase: I6J39_19115.
(4) 4-(Cytidine 5'-diphospho)-2-C-methyl-D-erythritol => 2-Phospho-4-(cytidine 5'-diphospho)-2-C-methyl-D-erythritol. 4-(Cytidine 5'-diphospho)-2-C-methyl-D-erythritol + ATP <=> 2-Phospho-4-(cytidine 5'-diphospho)-2-C-methyl-D-erythritol + ADP (R05634, EC 2.7.1.148). Catalysed by 4-diphosphocytidyl-2-C-methyl-D-erythritol kinase: I6J39_13325.
(5) 2-Phospho-4-(cytidine 5'-diphospho)-2-C-methyl-D-erythritol => 2-C-Methyl-D-erythritol 2,4-cyclodiphosphate. 2-Phospho-4-(cytidine 5'-diphospho)-2-C-methyl-D-erythritol <=> 2-C-Methyl-D-erythritol 2,4-cyclodiphosphate + CMP (R05637, EC 4.6.1.12). Catalysed by 2-C-methyl-D-erythritol 2,4-cyclodiphosphate synthase: I6J39_19120.
(6) 2-C-Methyl-D-erythritol 2,4-cyclodiphosphate => 1-Hydroxy-2-methyl-2-butenyl 4-diphosphate. 2-C-Methyl-D-erythritol 2,4-cyclodiphosphate + 2 Reduced ferredoxin <=> 1-Hydroxy-2-methyl-2-butenyl 4-diphosphate + H2O + 2 Oxidized ferredoxin (R08689, EC 1.17.7.1). Catalysed by (E)-4-hydroxy-3-methylbut-2-enyl-diphosphate synthase: ispG (I6J39_26800). Alternatively: 1-Hydroxy-2-methyl-2-butenyl 4-diphosphate + H2O + Oxidized flavodoxin <=> 2-C-Methyl-D-erythritol 2,4-cyclodiphosphate + Reduced flavodoxin (R10859, EC 1.17.7.3). Catalysed by (E)-4-hydroxy-3-methylbut-2-enyl-diphosphate synthase: ispG.
(7) 1-Hydroxy-2-methyl-2-butenyl 4-diphosphate => Isopentenyl diphosphate. 1-Hydroxy-2-methyl-2-butenyl 4-diphosphate + 2 Reduced ferredoxin + 2 H+ <=> Isopentenyl diphosphate + 2 Oxidized ferredoxin + H2O (R05884, EC 1.17.7.4). Catalysed by 4-hydroxy-3-methylbut-2-en-1-yl diphosphate reductase: I6J39_23390.
(8) Isopentenyl diphosphate <=> Dimethylallyl diphosphate (R01123, EC 5.3.3.2). Catalysed by isopentenyl-diphosphate Delta-isomerase: idi (I6J39_31330).

## C10-C20 isoprenoid biosynthesis, bacteria (module M00364, complete in this genome)
(1) Dimethylallyl diphosphate + Isopentenyl diphosphate => Geranyl diphosphate. Dimethylallyl diphosphate + Isopentenyl diphosphate <=> Diphosphate + Geranyl diphosphate (R01658, EC 2.5.1.1). Catalysed by geranylgeranyl diphosphate synthase, type I: I6J39_24380, I6J39_31400, I6J39_32790, I6J39_04405.
(2) Geranyl diphosphate + Isopentenyl diphosphate => trans,trans-Farnesyl diphosphate. Geranyl diphosphate + Isopentenyl diphosphate <=> Diphosphate + trans,trans-Farnesyl diphosphate (R02003, EC 2.5.1.10). Catalysed by geranylgeranyl diphosphate synthase, type I: I6J39_24380, I6J39_31400, I6J39_32790, I6J39_04405.
(3) trans,trans-Farnesyl diphosphate + Isopentenyl diphosphate => Geranylgeranyl diphosphate. trans,trans-Farnesyl diphosphate + Isopentenyl diphosphate <=> Diphosphate + Geranylgeranyl diphosphate (R02061, EC 2.5.1.29). Catalysed by geranylgeranyl diphosphate synthase, type I: I6J39_24380, I6J39_31400, I6J39_32790, I6J39_04405.

## Further reactions
- Acetyl-CoA <=> Acetoacetyl-CoA. 2 Acetyl-CoA <=> CoA + Acetoacetyl-CoA (R00238, EC 2.3.1.9). Catalysed by acetyl-CoA C-acetyltransferase: I6J39_08765, I6J39_12840, I6J39_14045, I6J39_25040, I6J39_29000, I6J39_29580, I6J39_31235, I6J39_00740, I6J39_07160.
- trans-Anhydromevalonate 5-phosphate => Isopentenyl phosphate. trans-Anhydromevalonate 5-phosphate <=> Isopentenyl phosphate + CO2 (R12895, EC 4.1.1.126). Catalysed by flavin prenyltransferase: I6J39_14115, I6J39_31770.
- Geranyl diphosphate + Isopentenyl diphosphate => 2-cis,6-trans-Farnesyl diphosphate. Geranyl diphosphate + Isopentenyl diphosphate <=> 2-cis,6-trans-Farnesyl diphosphate + Diphosphate (R08528, EC 2.5.1.68). Catalysed by short-chain Z-isoprenyl diphosphate synthase: I6J39_23230, I6J39_25760.
- 1-Hydroxy-2-methyl-2-butenyl 4-diphosphate => Dimethylallyl diphosphate. Dimethylallyl diphosphate + 2 Oxidized ferredoxin + H2O <=> 1-Hydroxy-2-methyl-2-butenyl 4-diphosphate + 2 Reduced ferredoxin + 2 H+ (R08210, EC 1.17.7.4). Catalysed by 4-hydroxy-3-methylbut-2-en-1-yl diphosphate reductase: I6J39_23390.
- trans,trans-Farnesyl diphosphate => di-trans,poly-cis-Undecaprenyl diphosphate. trans,trans-Farnesyl diphosphate + 8 Isopentenyl diphosphate <=> di-trans,poly-cis-Undecaprenyl diphosphate + 8 Diphosphate (R06447, EC 2.5.1.31). Catalysed by undecaprenyl diphosphate synthase: I6J39_09920, uppS (I6J39_03040).

## Compounds on the reference map, across all species
Pyruvate; Acetyl-CoA; D-Glyceraldehyde 3-phosphate; Isopentenyl diphosphate; Dimethylallyl diphosphate; Acetoacetyl-CoA; Geranyl diphosphate; Geranylgeranyl diphosphate; (S)-3-Hydroxy-3-methylglutaryl-CoA; (R)-Mevalonate; trans,trans-Farnesyl diphosphate; (R)-5-Phosphomevalonate; (2E,6E)-Farnesol; (R)-5-Diphosphomevalonate; all-trans-Hexaprenyl diphosphate; cis-1,4-Polyisoprene; 2-trans,6-trans-Farnesal; all-trans-Nonaprenyl diphosphate; all-trans-Octaprenyl diphosphate; all-trans-Heptaprenyl diphosphate; Protein C-terminal S-farnesyl-L-cysteine; di-trans,poly-cis-Undecaprenyl diphosphate; Protein C-terminal S-farnesyl-L-cysteine methyl ester; Phytyl diphosphate; ditrans,polycis-Polyprenyl diphosphate; Polyprenol; 2-C-Methyl-D-erythritol 4-phosphate; 4-(Cytidine 5'-diphospho)-2-C-methyl-D-erythritol; 2-Phospho-4-(cytidine 5'-diphospho)-2-C-methyl-D-erythritol; 1-Deoxy-D-xylulose 5-phosphate; 2-C-Methyl-D-erythritol 2,4-cyclodiphosphate; 1-Hydroxy-2-methyl-2-butenyl 4-diphosphate; Isoprene; 2-cis,6-trans-Farnesyl diphosphate; all-trans-Decaprenyl diphosphate; trans,octacis-Decaprenyl diphosphate; Farnesylcysteine; 2-cis,6-cis-Farnesyl diphosphate; tritrans,heptacis-Undecaprenyl diphosphate; trans,polycis-Polyprenyl diphosphate; S-Farnesyl protein; trans,trans-Farnesyl phosphate; Isopentenyl phosphate; (R)-Mevalonate 3-phosphate; (R)-Mevalonate 3,5-bisphosphate; trans-Anhydromevalonate 5-phosphate

## Modules complete in this genome
- C10-C20 isoprenoid biosynthesis, bacteria (M00364)
- C10-C20 isoprenoid biosynthesis, archaea (M00365)
- C5 isoprenoid biosynthesis, non-mevalonate pathway (M00096)

## Related pathways
- Glycolysis / Gluconeogenesis; Ubiquinone and other terpenoid-quinone biosynthesis; Cysteine and methionine metabolism; Carotenoid biosynthesis; Sesquiterpenoid and triterpenoid biosynthesis
